# Porphyrin metabolism - Arthrobacter caoxuetaonis
KEGG pathway acao00860
Organism: Arthrobacter caoxuetaonis (Prokaryotes > Bacteria > Actinomycetota > Arthrobacter)
Genes are placed on KEGG's reference pathway by orthology. The organism may not use every step.
Class: Metabolism > Metabolism of cofactors and vitamins

## Heme biosynthesis, plants and bacteria, glutamate => heme (module M00121, partly present)
Step 1: L-Glutamate => L-Glutamyl-tRNA(Glu). tRNA(Glu) + L-Glutamate + ATP <=> L-Glutamyl-tRNA(Glu) + Diphosphate + AMP (R05578, EC 6.1.1.17). Catalysed by glutamyl-tRNA synthetase: gluQRS (NF551_03295), gltX (NF551_10565).
Step 2: L-Glutamyl-tRNA(Glu) => (S)-4-Amino-5-oxopentanoate. L-Glutamyl-tRNA(Glu) + NADPH + H+ <=> (S)-4-Amino-5-oxopentanoate + tRNA(Glu) + NADP+ (R04109, EC 1.2.1.70). Catalysed by glutamyl-tRNA reductase: NF551_12010.
Step 3: (S)-4-Amino-5-oxopentanoate => 5-Aminolevulinate. 5-Aminolevulinate <=> (S)-4-Amino-5-oxopentanoate (R02272, EC 5.4.3.8). Catalysed by glutamate-1-semialdehyde 2,1-aminomutase: hemL (NF551_11970).
Step 4: 5-Aminolevulinate => Porphobilinogen. 2 5-Aminolevulinate <=> Porphobilinogen + 2 H2O (R00036, EC 4.2.1.24). Catalysed by porphobilinogen synthase: hemB (NF551_11975).
Step 5: Porphobilinogen => Hydroxymethylbilane. 4 Porphobilinogen + H2O <=> Hydroxymethylbilane + 4 Ammonia (R00084, EC 2.5.1.61). Catalysed by hydroxymethylbilane synthase: hemC (NF551_11985).
Step 6: Hydroxymethylbilane => Uroporphyrinogen III. Reaction R03165. No gene is listed for this step.
Step 7: Uroporphyrinogen III => Coproporphyrinogen III. Uroporphyrinogen III <=> Coproporphyrinogen III + 4 CO2 (R03197, EC 4.1.1.37). Catalysed by uroporphyrinogen decarboxylase: hemE (NF551_12005).
Step 8: Coproporphyrinogen III => Protoporphyrinogen IX. Reaction R03220 or R06895. No gene is listed for this step.
Step 9: Protoporphyrinogen IX => Protoporphyrin. Protoporphyrinogen IX + 3 Oxygen <=> Protoporphyrin + 3 Hydrogen peroxide (R03222, EC 1.3.3.4). Catalysed by protoporphyrinogen/coproporphyrinogen III oxidase: hemG (NF551_12000).
Step 10: Protoporphyrin => Heme. Protoporphyrin + Fe2+ <=> Heme + 2 H+ (R00310, EC 4.98.1.1). Catalysed by protoporphyrin/coproporphyrin ferrochelatase: NF551_11990.

## Heme biosynthesis, bacteria, glutamyl-tRNA => coproporphyrin III => heme (module M00926, partly present)
Step 1: L-Glutamyl-tRNA(Glu) => (S)-4-Amino-5-oxopentanoate. Reaction R04109 (NF551_12010), as in step 2 of module M00121.
Step 2: (S)-4-Amino-5-oxopentanoate => 5-Aminolevulinate. Reaction R02272 (hemL), as in step 3 of module M00121.
Step 3: 5-Aminolevulinate => Porphobilinogen. Reaction R00036 (hemB), as in step 4 of module M00121.
Step 4: Porphobilinogen => Hydroxymethylbilane. Reaction R00084 (hemC), as in step 5 of module M00121.
Step 5: Hydroxymethylbilane => Uroporphyrinogen III. Reaction R03165. No gene is listed for this step.
Step 6: Uroporphyrinogen III => Coproporphyrinogen III. Reaction R03197 (hemE), as in step 7 of module M00121.
Step 7: Coproporphyrinogen III => Coproporphyrin III. Coproporphyrinogen III + 3 Oxygen <=> Coproporphyrin III + 3 Hydrogen peroxide (R04178, EC 1.3.3.15). Catalysed by protoporphyrinogen/coproporphyrinogen III oxidase: hemG.
Step 8: Coproporphyrin III => Fe-coproporphyrin III. Fe-coproporphyrin III + 2 H+ <=> Coproporphyrin III + Fe2+ (R11329, EC 4.99.1.9). Catalysed by protoporphyrin/coproporphyrin ferrochelatase: NF551_11990.
Step 9: Fe-coproporphyrin III => Heme. Fe-coproporphyrin III + 2 Hydrogen peroxide <=> Heme + 2 CO2 + 4 H2O (R11522, EC 1.3.98.5). Catalysed by hydrogen peroxide-dependent heme synthase: NF551_11995.

## Further reactions
Uroporphyrinogen I => Coproporphyrinogen I. Uroporphyrinogen I <=> Coproporphyrinogen I + 4 CO2 (R04972, EC 4.1.1.37). Catalysed by uroporphyrinogen decarboxylase: hemE.
Fe2+ => Fe3+. Oxygen + 4 Fe2+ + 4 H+ <=> 4 Fe3+ + 2 H2O (R00078, EC 1.16.3.1). Catalysed by bacterioferritin B: NF551_13020.
Heme => Heme O. Heme + H2O + trans,trans-Farnesyl diphosphate <=> Heme O + Diphosphate (R07411, EC 2.5.1.141). Catalysed by heme o synthase: NF551_08365.
Heme O => Heme A. Heme O + H2O + 2 Acceptor <=> Heme A + 2 Reduced acceptor (R07412, EC 1.17.99.9). Catalysed by heme a synthase: NF551_08370.
